7-cyano-7-deazaguanine biosynthesis in Magnetospirillum aberrantis SpK

Class: Purine metabolism. Proteins placed by automatic annotation (unreviewed entries).

Member: 6-carboxytetrahydropterin synthase (EC 4.1.2.50). Genes: G4223_12760 (A0A7C9QV72), G4223_18855 (A0A7C9V1G5)
  7,8-dihydroneopterin 3'-triphosphate + H2O = 6-carboxy-5,6,7,8-tetrahydropterin + triphosphate + acetaldehyde + 2 H(+) [RHEA:27966]
Member: 7-carboxy-7-deazaguanine synthase (EC 4.3.99.3). Genes: queE (G4223_12850, A0A7C9QV99), queE (G4223_18850, A0A7C9UZN7)
  6-carboxy-5,6,7,8-tetrahydropterin + H(+) = 7-carboxy-7-carbaguanine + NH4(+) [RHEA:27974]
Member: 7-cyano-7-deazaguanine synthase (EC 6.3.4.20). Genes: queC (G4223_01075, A0A7C9URM8)
  7-carboxy-7-carbaguanine + NH4(+) + 2 ATP = 7-cyano-7-carbaguanine + 2 AMP + 2 diphosphate + 2 H(+) [RHEA:27982]
